# EGFR tyrosine kinase inhibitor resistance - Panthera tigris altaica (Amur tiger)
KEGG pathway ptg01521
Organism: Panthera tigris altaica (Amur tiger) (Eukaryotes > Animals > Mammals > Carnivora)
Derived from the reference map by orthology, which does not show that the pathway is active here.
Class: Human Diseases > Drug resistance: antineoplastic

EGFR is a tyrosine kinase that participates in the regulation of cellular homeostasis. EGFR also serves as a stimulus for cancer growth. EGFR gene mutations and protein overexpression, both of which activate down- stream pathways, are associated with cancers, especially lung cancer. Several tyrosine kinase inhibitor (TKI) therapies against EGFR are currently administered and are initially effective in cancer patients who have EGFR mutations or aberrant activation of EGFR. However, the development of TKI resistance is common and results in the recurrence of tumors. Studies over the last decade have identified mechanisms that drive resistance to EGFR TKI treatment. Most outstanding mechanisms are: the secondary EGFR mutation (T790M), activation of alternative pathways (c-Met, HGF, AXL), aberrance of the downstream pathways (K-RAS mutations, loss of PTEN), impairment of the EGFR-TKIs-mediated apoptosis pathway (BCL2-like 11/BIM deletion polymorphism), histologic transformation, etc.

[Interactions and regulation (reference wiring, genes placed by orthology)]
- Key: -> activation, -| inhibition, => induced expression, =| repressed expression, --- binding, -+- dissociation, ..> indirect effect, -/- lost interaction, ... state change.
- EGF -> EGFR; the complex of ERBB2 + EGFR; the complex of EGFR + ERBB3
- the complex of ERBB2 + EGFR -> JAK1/JAK2; SRC; GAB1; PLCG1/PLCG2; SHC1 group (SHC1, SHC2, SHC3, SHC4)
- SRC -> STAT3 (phosphorylation)
- JAK1/JAK2 -> STAT3 (phosphorylation)
- STAT3 --- STAT3
- GAB1 -> PIK3CD group (PIK3CD, PIK3CA, PIK3CB, PIK3R3, PIK3R1, PIK3R2)
- PIK3CD group -> Phosphatidylinositol-3,4,5-trisphosphate
- Phosphatidylinositol-3,4,5-trisphosphate -> AKT3/AKT2
- AKT3/AKT2 -> MTOR (phosphorylation)
- AKT3/AKT2 -| BAD; GSK3B; FOXO3 (phosphorylation)
- FOXO3 => BCL2L11
- MTOR -> RPS6KB2/RPS6KB1 (phosphorylation)
- MTOR -| EIF4EBP1 (phosphorylation)
- RPS6KB2/RPS6KB1 -> RPS6
- EIF4EBP1 -| EIF4E1B/EIF4E2/EIF4E
- SHC1 group -> GRB2
- GRB2 -> SOS1/SOS2
- SOS1/SOS2 -> HRAS/KRAS/NRAS
- HRAS/KRAS/NRAS -> BRAF/RAF1/ARAF
- BRAF/RAF1/ARAF -> MAP2K1/MAP2K2 (phosphorylation)
- MAP2K1/MAP2K2 -> MAPK3/MAPK1 (phosphorylation)
- MAPK3/MAPK1 -| BCL2L11 (phosphorylation)
- BCL2L11 -> BAX
- BCL2L11 -| BCL2L1; BCL2
- BCL2L1 -| BAX
- BCL2 -| BAX
- PLCG1/PLCG2 -> Diacylglycerol
- Diacylglycerol -> PRKCA/PRKCB/PRKCG
- PRKCA/PRKCB/PRKCG -> BRAF/RAF1/ARAF (indirect effect)
- EGFR -> JAK1/JAK2; SRC; GAB1; PLCG1/PLCG2; SHC1 group
- the complex of EGFR + ERBB3 -> JAK1/JAK2; SRC; GAB1; PLCG1/PLCG2; SHC1 group
- TGFA -> EGFR; the complex of ERBB2 + EGFR; the complex of EGFR + ERBB3
- Gefitinib (JP19/USAN/INN) -| EGFR (missing interaction)
- Erlotinib (INN) -| EGFR (missing interaction)
- NRG2 -> the complex of EGFR + ERBB3; the complex of ERBB3 + ERBB2
- the complex of ERBB3 + ERBB2 -> JAK1/JAK2; SRC; GAB1; PLCG1/PLCG2; SHC1 group
- PTEN -| Phosphatidylinositol-3,4,5-trisphosphate (missing interaction)
- HGF -> the complex of MET + ERBB3; MET
- MET -> ERBB3 (phosphorylation)
- MET -> JAK1/JAK2; SRC; GAB1; PLCG1/PLCG2; SHC1 group
- the complex of MET + ERBB3 -> JAK1/JAK2; SRC; GAB1; PLCG1/PLCG2; SHC1 group
- IGF1 -> IGF1R
- IGF1R -> JAK1/JAK2; SRC; GAB1; PLCG1/PLCG2; SHC1 group
- VEGFA -> KDR
- KDR -> JAK1/JAK2; SRC; GAB1; PLCG1/PLCG2; SHC1 group
- PDGFB/PDGFD/PDGFC -> PDGFRA/PDGFRB
- PDGFRA/PDGFRB -> JAK1/JAK2; SRC; GAB1; PLCG1/PLCG2; SHC1 group
- NF1 -| HRAS/KRAS/NRAS (missing interaction)
- FGF2 -> FGFR2
- FGFR2 -> JAK1/JAK2; SRC; GAB1; PLCG1/PLCG2; SHC1 group
- GAS6 -> AXL
- AXL -> JAK1/JAK2; SRC; GAB1; PLCG1/PLCG2; SHC1 group
- IL6 -> IL6R
- IL6R -> JAK1/JAK2; SRC; GAB1; PLCG1/PLCG2; SHC1 group

[Genes]
- PIK3CD (102953082): phosphatidylinositol-4,5-bisphosphate 3-kinase catalytic subunit delta [K00922; EC 2.7.1.153]
- PIK3CA (102965070): phosphatidylinositol-4,5-bisphosphate 3-kinase catalytic subunit alpha [K00922; EC 2.7.1.153]
- PIK3CB (102972487): phosphatidylinositol-4,5-bisphosphate 3-kinase catalytic subunit beta [K00922; EC 2.7.1.153]
- PTEN (102972446): phosphatase and tensin homolog [K01110; EC 3.1.3.16, 3.1.3.48, 3.1.3.67]
- PLCG1 (102952137): phospholipase C gamma 1 [K01116; EC 3.1.4.11]
- BAD (102956027): BCL2 associated agonist of cell death [K02158]
- BAX (102949153): BCL2 associated X, apoptosis regulator [K02159]
- BCL2 (102953487): BCL2, apoptosis regulator [K02161]
- PIK3R3 (102949853): phosphoinositide-3-kinase regulatory subunit 3 [K02649]
- PIK3R1 (102952993): phosphoinositide-3-kinase regulatory subunit 1 [K02649]
- PIK3R2 (102967709): phosphoinositide-3-kinase regulatory subunit 2 [K02649]
- PRKCA (102968590): protein kinase C alpha [K02677; EC 2.7.11.13]
- HRAS (102952119): HRas proto-oncogene, GTPase [K02833]
- RPS6 (102962132): ribosomal protein S6 [K02991]
- GSK3B (102961382): glycogen synthase kinase 3 beta [K03083; EC 2.7.11.26]
- SOS1 (102949403): SOS Ras/Rac guanine nucleotide exchange factor 1 [K03099]
- SOS2 (102950748): SOS Ras/Rho guanine nucleotide exchange factor 2 [K03099]
- EIF4E1B (102952167): eukaryotic translation initiation factor 4E family member 1B [K03259]
- EIF4E2 (102971119): eukaryotic translation initiation factor 4E family member 2 [K03259]
- EIF4E (102971781): eukaryotic translation initiation factor 4E [K03259]
- EGF (102959656): epidermal growth factor [K04357]
- EGFR (102967370): epidermal growth factor receptor [K04361; EC 2.7.10.1]
- PDGFRA (102955481): platelet derived growth factor receptor alpha [K04363; EC 2.7.10.1]
- GRB2 (102970459): growth factor receptor bound protein 2 [K04364]
- BRAF (102951082): B-Raf proto-oncogene, serine/threonine kinase [K04365; EC 2.7.11.1]
- RAF1 (102955852): Raf-1 proto-oncogene, serine/threonine kinase [K04366; EC 2.7.11.1]
- MAP2K1 (102969757): mitogen-activated protein kinase kinase 1 [K04368; EC 2.7.12.2]
- MAP2K2 (102956808): mitogen-activated protein kinase kinase 2 [K04369; EC 2.7.12.2]
- MAPK3 (102960964): mitogen-activated protein kinase 3 [K04371; EC 2.7.11.24]
- MAPK1 (102964841): mitogen-activated protein kinase 1 [K04371; EC 2.7.11.24]
- JAK2 (102950330): Janus kinase 2 [K04447; EC 2.7.10.2]
- AKT3 (102952603): AKT serine/threonine kinase 3 [K04456; EC 2.7.11.1]
- AKT2 (102954757): AKT serine/threonine kinase 2 [K04456; EC 2.7.11.1]
- BCL2L1 (102950221): BCL2 like 1 [K04570]
- RPS6KB2 (102950850): ribosomal protein S6 kinase B2 [K04688; EC 2.7.11.1]
- RPS6KB1 (102960736): ribosomal protein S6 kinase B1 [K04688; EC 2.7.11.1]
- STAT3 (102957987): signal transducer and activator of transcription 3 [K04692]
- IL6R (102951407): interleukin 6 receptor [K05055]
- ERBB2 (102961961): erb-b2 receptor tyrosine kinase 2 [K05083; EC 2.7.10.1]
- ERBB3 (102948909): erb-b2 receptor tyrosine kinase 3 [K05084; EC 2.7.10.1]
- IGF1R (102949680): insulin like growth factor 1 receptor [K05087; EC 2.7.10.1]
- PDGFRB (102954207): platelet derived growth factor receptor beta [K05089; EC 2.7.10.1]
- FGFR2 (102964142): fibroblast growth factor receptor 2 [K05093; EC 2.7.10.1]
- KDR (102955197): kinase insert domain receptor [K05098; EC 2.7.10.1]
- MET (102953616): MET proto-oncogene, receptor tyrosine kinase [K05099; EC 2.7.10.1]
- AXL (102950689): AXL receptor tyrosine kinase [K05115; EC 2.7.10.1]
- IL6 (102968780): interleukin 6 [K05405]
- VEGFA (102954556): vascular endothelial growth factor A [K05448]
- PDGFD (102949957): platelet derived growth factor D [K05450]
- PDGFC (102970530): platelet derived growth factor C [K05450]
- NRG2 (102950253): neuregulin 2 [K05456]
- IGF1 (102962543): insulin like growth factor 1 [K05459]
- HGF (102952318): hepatocyte growth factor [K05460]
- GAS6 (102970956): growth arrest specific 6 [K05464]
- SRC (102968822): SRC proto-oncogene, non-receptor tyrosine kinase [K05704; EC 2.7.10.2]
- PLCG2 (102963653): phospholipase C gamma 2 [K05859; EC 3.1.4.11]
- SHC1 (102949026): SHC adaptor protein 1 [K06279]
- MTOR (102967196): mechanistic target of rapamycin [K07203; EC 2.7.11.1]
- EIF4EBP1 (102961839): eukaryotic translation initiation factor 4E binding protein 1 [K07205]
- KRAS (102957350): KRAS proto-oncogene, GTPase [K07827]
- NRAS (102952980): neuroblastoma RAS viral oncogene homolog [K07828]
- NF1 (102971943): neurofibromin 1 [K08052]
- TGFA (102956554): transforming growth factor alpha [K08774]
- ARAF (102956086): A-Raf proto-oncogene, serine/threonine kinase [K08845; EC 2.7.11.1]
- FOXO3 (102961930): forkhead box O3 [K09408]
- GAB1 (102959239): GRB2 associated binding protein 1 [K09593]
- JAK1 (102960189): Janus kinase 1 [K11217; EC 2.7.10.2]
- BCL2L11 (102956471): BCL2 like 11 [K16341]
- PDGFB (102971867): platelet derived growth factor subunit B [K17386]
- SHC2 (102954336): SHC adaptor protein 2 [K17447]
- SHC3 (102965813): SHC adaptor protein 3 [K17448]
- SHC4 (102955115): SHC adaptor protein 4 [K17449]
- FGF2 (102969772): fibroblast growth factor 2 [K18497]
- PRKCB (102952814): protein kinase C beta [K19662; EC 2.7.11.13]
- PRKCG (102956490): protein kinase C gamma [K19663; EC 2.7.11.13]
